MapMan bin: Carbohydrate metabolism > sucrose metabolism > biosynthesis > cytosolic phosphoglucomutase
Species: Medicago truncatula
Database: MapMan bin assignment (PLAZA 5.0)
Identifier: 3.1.2.5
Parent bin: Carbohydrate metabolism > sucrose metabolism > biosynthesis

Genes assigned to this bin (1):
- Medtr8g104540
